Organism: Lophotis ruficrista. Proteins placed by automatic annotation (unreviewed entries).

Sub-pathway: D-fructose 6-phosphate from N-acetylneuraminate
Step 4 of 5: N-acetylglucosamine-6-phosphate deacetylase (EC 3.5.1.25). Genes: Amdhd2 (LOPRUF_R09915, A0A7K8KGX0)
  N-acetyl-D-glucosamine 6-phosphate + H2O = D-glucosamine 6-phosphate + acetate [RHEA:22936]

Pathway: N-acetylneuraminate degradation (amino-sugar metabolism) in Lophotis ruficrista.
